DLK2
Organism: Homo sapiens
Evidence: text mining, prediction, high-throughput screens or automatic expansion of pathway diagrams; not curated as such by hand
Identifier: Q6UY11
Protein name: Protein delta homolog 2

Text-mined or predicted regulation:
- SP1 (Transcription factor Sp1) induces transcription of DLK2 [ENCODE-distal, ExTRI; PMID 22185379]
- Transcription factors without a cited paper, each regulates transcription of DLK2: BATF, BCL11A, CHD2, EBF1, EP300, IRF4, MEF2A, NFKB1, PAX5, POU2F2, RXRA, SMC3, SPI1, STAT3, TBP, TCF12, USF1, USF2, YY1, ZEB1 [ENCODE-distal]; CTCF, EGR1, SOX2, STAT1 [PAZAR, DoRothEA confidence D]; SNAPC4 [ARACNe-GTEx, ReMap, DoRothEA confidence C]